GMP biosynthesis via salvage pathway in Gemmobacter megaterium

Class: Purine metabolism. Proteins placed by automatic annotation (unreviewed entries).

Sub-pathway: GMP from guanine
Step 1 of 1: hypoxanthine phosphoribosyltransferase (EC 2.4.2.8); xanthine phosphoribosyltransferase (EC 2.4.2.22). Genes: gpt (SAMN05421774_11213, A0A1N7QI28)
  IMP + diphosphate = hypoxanthine + 5-phospho-alpha-D-ribose 1-diphosphate [RHEA:17973]
  GMP + diphosphate = guanine + 5-phospho-alpha-D-ribose 1-diphosphate [RHEA:25424]
  XMP + diphosphate = xanthine + 5-phospho-alpha-D-ribose 1-diphosphate [RHEA:10800]
